Organism: Phyllostachys edulis
Source: MapMan bin assignment (PLAZA 5.0)

Subgroup 1 (12):
PH02Gene11746, PH02Gene17887, PH02Gene23407, PH02Gene34418, PH02Gene36496, PH02Gene37849, PH02Gene38914, PH02Gene43257, PH02Gene43859, PH02Gene43860, PH02Gene45793, PH02Gene46656

MapMan bin: Protein modification > glycosylation > N-linked glycosylation > paucimannosidic N-glycan formation
Identifier: 18.1.1.7
Parent bin: Protein modification > glycosylation > N-linked glycosylation
Child terms with annotated genes: Protein modification > glycosylation > N-linked glycosylation > paucimannosidic N-glycan formation > beta-N-acetylhexosaminidase (HEXO) (12)
